Molybdopterin biosynthesis in Actinoplanes digitatis

Class: Cofactor biosynthesis. Proteins placed by automatic annotation (unreviewed entries).

Member: molybdopterin molybdotransferase (EC 2.10.1.1). Genes: BJ971_000322 (A0A7W7HS44), BJ971_007875 (A0A7W7I6H1), BJ971_003296 (A0A7W7MQN3)
  adenylyl-molybdopterin + molybdate = Mo-molybdopterin + AMP + H(+) [RHEA:35047]
Member: GTP 3',8-cyclase (EC 4.1.99.22). Genes: moaA (BJ971_007886, A0A7W7MV14)
  GTP + AH2 + S-adenosyl-L-methionine = (8S)-3',8-cyclo-7,8-dihydroguanosine 5'-triphosphate + 5'-deoxyadenosine + L-methionine + A + H(+) [RHEA:49576]
Other members. Genes: BJ971_007873 (A0A7W7MV17)
